Pathway: Pinene, camphor and geraniol degradation - Burkholderia semiarida
KEGG pathway bser00907
Organism: Burkholderia semiarida (Prokaryotes > Bacteria > Betaproteobacteria > Burkholderia)
The steps and any description are KEGG's general ones. This genome's genes are matched to them by orthology.
Only part of this genome's gene assignments is listed here.
Class: Metabolism > Metabolism of terpenoids and polyketides

Reactions
7-Methyl-3-oxo-6-octenoyl-CoA => 5-Methylhex-4-enoyl-CoA. 7-Methyl-3-oxo-6-octenoyl-CoA + CoA <=> 5-Methylhex-4-enoyl-CoA + Acetyl-CoA (R08091, EC 2.3.1.16). Catalysed by acetyl-CoA acyltransferase: R0290_14075.
5-Methyl-3-oxo-4-hexenoyl-CoA => 3-Methylcrotonyl-CoA. 5-Methyl-3-oxo-4-hexenoyl-CoA + CoA <=> 3-Methylcrotonyl-CoA + Acetyl-CoA (R08095, EC 2.3.1.16). Catalysed by acetyl-CoA acyltransferase: R0290_14075.
